One subsystem of pAo_RIB40 (panAsp-GEM), a genome-scale metabolic model of Aspergillus oryzae: 15 reactions and 24 genes.

- alpha-D-glucose 6-phosphate ⇌ alpha-D-glucose 1-phosphate in the cytoplasm. Phosphoglucomutase (EC 5.4.2.2), encoded by cluster_1939 or cluster_3921 or cluster_4723.
- alpha-D-glucose 1-phosphate + UTP ⇌ diphosphate + UDP-glucose in the cytoplasm. UDP glucose pyrophosphorylase (EC 2.7.7.9), encoded by cluster_5066.
- UDP-D-galactose ⇌ UDP-glucose in the cytoplasm. UDP-glucose 4-epimerase (EC 5.1.3.2), encoded by cluster_11350 or cluster_9311 or cluster_9789.
- alpha-D-galactose 1-phosphate + UDP-glucose ⇌ alpha-D-glucose 1-phosphate + UDP-D-galactose in the cytoplasm. UTP-galactose-1-phosphate uridylyltransferase (EC 2.7.7.12), encoded by cluster_11088.
- alpha-D-galactose 1-phosphate + UTP ⇌ diphosphate + UDP-D-galactose in the cytoplasm. UTP-galactose-1-phosphate uridylyltransferase (EC 2.7.7.10), encoded by cluster_11088.
- H2O + melibiose → D-galactose + alpha-D-glucose in the cytoplasm. Alpha-galactosidase (EC 3.2.1.22), encoded by cluster_1210 or cluster_4117.
- D-galactose + NADPH ⇌ galactitol + NADP(+) in the cytoplasm. Aldehyde reductase (EC 1.1.1.21), encoded by cluster_10698 or cluster_11906 or cluster_12786 or cluster_315.
- ATP + D-galactose → ADP + alpha-D-galactose 1-phosphate in the cytoplasm. Galactokinase (EC 2.7.1.6), encoded by cluster_7081.
- D-galactose + oxygen + H2O → D-galactonate + hydrogen peroxide in the cytoplasm. Galactose oxidase (EC 1.1.3.9), encoded by cluster_3885 or cluster_4504.
- H2O + sucrose → D-fructose + alpha-D-glucose in the extracellular. Beta-fructofuranosidase (EC 3.2.1.26), encoded by cluster_3333.
- H2O + raffinose → D-fructose + melibiose in the extracellular. Beta-fructofuranosidase (EC 3.2.1.26), encoded by cluster_3333.
- H2O + melibiose → D-galactose + alpha-D-glucose in the extracellular. Alpha-galactosidase (EC 3.2.1.22), encoded by cluster_3846 or cluster_4882 or cluster_7171.
- ATP + tagatose ⇌ ADP + tagatose 6-phosphate in the cytoplasm. Tagatose kinase (EC 2.7.1.101), no gene assigned.
- ATP + tagatose 6-phosphate ⇌ ADP + D-tagatofuranose 1,6-bisphosphate in the cytoplasm. Phosphofructokinase (EC 2.7.1.11), encoded by cluster_3556.
- D-tagatofuranose 1,6-bisphosphate ⇌ D-glyceraldehyde 3-phosphate + glycerone phosphate in the cytoplasm. Tagatose-bisphosphate aldolase (EC 4.1.2.40), encoded by cluster_1039 or cluster_11974.

Subsystem: Galactose/Galactitol metabolism